Fatty acid beta-oxidation in Micromonospora carbonacea

Class: Lipid metabolism. Proteins placed by automatic annotation (unreviewed entries).

Member: long-chain-acyl-CoA dehydrogenase (EC 1.3.8.8); medium-chain acyl-CoA dehydrogenase (EC 1.3.8.7). Genes: GA0070563_10582 (A0A1C4XQ68)
  a long-chain 2,3-saturated fatty acyl-CoA + oxidized [electron-transfer flavoprotein] + H(+) = a long-chain (2E)-enoyl-CoA + reduced [electron-transfer flavoprotein] [RHEA:17721]
  a medium-chain 2,3-saturated fatty acyl-CoA + oxidized [electron-transfer flavoprotein] + H(+) = a medium-chain (2E)-enoyl-CoA + reduced [electron-transfer flavoprotein] [RHEA:14477]
  a 2,3-saturated acyl-CoA + A = a 2,3-dehydroacyl-CoA + AH2 [RHEA:48608]
Member: 3-hydroxyacyl-CoA dehydrogenase (EC 1.1.1.35). Genes: GA0070563_103492 (A0A1C4WMZ8)
  a (3S)-3-hydroxyacyl-CoA + NAD(+) = a 3-oxoacyl-CoA + NADH + H(+) [RHEA:22432]
